CTP biosynthesis via salvage pathway in Medicago truncatula

Class: Pyrimidine metabolism. Proteins placed by automatic annotation (unreviewed entries).

Sub-pathway: CTP from cytidine
Step 1 of 3: uridine/cytidine kinase (EC 2.7.1.48). Genes: MTR_4g103620 (G7JLF4), MTR_7g029450 (A0A072TXA0)
  uridine + ATP = UMP + ADP + H(+) [RHEA:16825]
  cytidine + ATP = CMP + ADP + H(+) [RHEA:24674]
Step 1 of 3: uridine/cytidine kinase (EC 2.7.1.48). Genes: MTR_3g061030 (G7IY62), MTR_5g096660 (G7K4T3)
  cytidine + ATP = CMP + ADP + H(+) [RHEA:24674]
  uridine + ATP = UMP + ADP + H(+) [RHEA:16825]
